Organism: Pseudoduganella armeniaca. Proteins placed by automatic annotation (unreviewed entries).

Sub-pathway: L-histidine from 5-phospho-alpha-D-ribose 1-diphosphate
Step 1 of 9: ATP phosphoribosyltransferase (EC 2.4.2.17). Genes: hisG (C9I28_00890, A0A2R4C4B6)
  1-(5-phospho-beta-D-ribosyl)-ATP + diphosphate = 5-phospho-alpha-D-ribose 1-diphosphate + ATP [RHEA:18473]
Step 2 of 9: phosphoribosyl-ATP diphosphatase (EC 3.6.1.31). Genes: hisE (C9I28_00845, A0A2R4C486)
  1-(5-phospho-beta-D-ribosyl)-ATP + H2O = 1-(5-phospho-beta-D-ribosyl)-5'-AMP + diphosphate + H(+) [RHEA:22828]
Step 3 of 9: phosphoribosyl-AMP cyclohydrolase (EC 3.5.4.19); phosphoribosyl-ATP diphosphatase (EC 3.6.1.31). Genes: hisI (C9I28_00850, A0A2R4C467)
  1-(5-phospho-beta-D-ribosyl)-5'-AMP + H2O = 1-(5-phospho-beta-D-ribosyl)-5-[(5-phospho-beta-D-ribosylamino)methylideneamino]imidazole-4-carboxamide [RHEA:20049]
  1-(5-phospho-beta-D-ribosyl)-ATP + H2O = 1-(5-phospho-beta-D-ribosyl)-5'-AMP + diphosphate + H(+) [RHEA:22828]
Step 4 of 9: 1-(5-phosphoribosyl)-5-[(5-phosphoribosylamino)methylideneamino]imidazole-4-carboxamide isomerase (EC 5.3.1.16). Genes: hisA (C9I28_00860, A0A2R4C4E6)
  1-(5-phospho-beta-D-ribosyl)-5-[(5-phospho-beta-D-ribosylamino)methylideneamino]imidazole-4-carboxamide = 5-[(5-phospho-1-deoxy-D-ribulos-1-ylimino)methylamino]-1-(5-phospho-beta-D-ribosyl)imidazole-4-carboxamide [RHEA:15469]
Step 5 of 9: imidazole glycerol-phosphate synthase (EC 4.3.2.10). Genes: hisF (C9I28_00855, A0A2R4C482)
  5-[(5-phospho-1-deoxy-D-ribulos-1-ylimino)methylamino]-1-(5-phospho-beta-D-ribosyl)imidazole-4-carboxamide + L-glutamine = D-erythro-1-(imidazol-4-yl)glycerol 3-phosphate + 5-amino-1-(5-phospho-beta-D-ribosyl)imidazole-4-carboxamide + L-glutamate + H(+) [RHEA:24793]
Step 5 of 9: imidazole glycerol-phosphate synthase (EC 4.3.2.10); glutaminase (EC 3.5.1.2). Genes: hisH (C9I28_00865, A0A2R4C475)
  5-[(5-phospho-1-deoxy-D-ribulos-1-ylimino)methylamino]-1-(5-phospho-beta-D-ribosyl)imidazole-4-carboxamide + L-glutamine = D-erythro-1-(imidazol-4-yl)glycerol 3-phosphate + 5-amino-1-(5-phospho-beta-D-ribosyl)imidazole-4-carboxamide + L-glutamate + H(+) [RHEA:24793]
  L-glutamine + H2O = L-glutamate + NH4(+) [RHEA:15889]
Step 6 of 9: imidazoleglycerol-phosphate dehydratase (EC 4.2.1.19). Genes: hisB (C9I28_00870, A0A2R4C4A9)
  D-erythro-1-(imidazol-4-yl)glycerol 3-phosphate = 3-(imidazol-4-yl)-2-oxopropyl phosphate + H2O [RHEA:11040]
Step 7 of 9: histidinol-phosphate transaminase (EC 2.6.1.9). Genes: hisC (C9I28_00875, A0A2R4C4F1), hisC (C9I28_09290, A0A2R4C8F3)
  L-histidinol phosphate + 2-oxoglutarate = 3-(imidazol-4-yl)-2-oxopropyl phosphate + L-glutamate [RHEA:23744]
Step 9 of 9: histidinol dehydrogenase (EC 1.1.1.23). Genes: hisD (C9I28_00885, A0A2R4C478)
  L-histidinol + 2 NAD(+) + H2O = L-histidine + 2 NADH + 3 H(+) [RHEA:20641]

Not placed at a step:
Other members. Genes: hisZ (C9I28_21165, A0A2R4CE16)

Pathway: L-histidine biosynthesis (amino-acid biosynthesis) in Pseudoduganella armeniaca.
